One subsystem of Gut microbiome atlas model msp_1350, a genome-scale metabolic model of unclassified Prevotella (metagenomic species pangenome msp_1350): 11 reactions.
The model file names no subsystems; reactions are grouped by the subsystem or pathway that their identifiers have in BiGG, VMH, KEGG or MetaCyc, so a group may be only a fragment of its pathway.

reaction | equation | compartment | EC | gene rule | PMID
2-Acetolactate pyruvate-lyase (carboxylating) | 2 Pyruvate + H+ => CO2 + ALCTT | cytosol | 2.2.1.6, 4.1.3.18 | - | -
2,3-Dihydroxy-3-methylbutanoate:NADP+ oxidoreductase (isomerizing) | NADPH + H+ + ALCTT => NADP + 2,3-Dihydroxy-isovalerate | cytosol | 1.1.1.86 | - | -
2,3-Dihydroxy-3-methylbutanoate hydro-lyase | 2,3-Dihydroxy-isovalerate => H2O + 3-Methyl-2-oxobutanoate | cytosol | 4.2.1.9 | - | -
5,10-Methylenetetrahydrofolate:3-methyl-2-oxobutanoate | H2O + 3-Methyl-2-oxobutanoate + 5-10-Methylenetetrahydrofolate <=> Tetrahydrofolate + 2-Dehydropantoate | cytosol | 2.1.2.11 | - | -
ATP:pantothenate 4'-phosphotransferase | ATP + Pantetheine => ADP + Phosphopantetheine | cytosol | 2.7.1.33, 2.7.1.34 | - | -
ATP:pantetheine-4'-phosphate adenylyltransferase | ATP + Phosphopantetheine <=> PPi + Dephospho-CoA | cytosol | 2.7.7.3 | - | -
ATP:dephospho-CoA 3'-phosphotransferase | ATP + Dephospho-CoA => ADP + CoA | cytosol | 2.7.1.24 | - | -
ATP:pantothenate 4'-phosphotransferase | ATP + N-Pantothenoylcysteine <=> ADP + (R)-4'-Phosphopantothenoyl-L-cysteine | cytosol | 2.7.1.33 | - | -
N-[(R)-4'-Phosphopantothenoyl]-L-cysteine carboxy-lyase | H+ + (R)-4'-Phosphopantothenoyl-L-cysteine => CO2 + Phosphopantetheine | cytosol | 4.1.1.36 | - | -
ATP:pantothenate 4'-phosphotransferase | ATP + PAN => ADP + 4-phosphopantothenate | cytosol | 2.7.1.33 | - | -
phosphopantothenate-cysteine ligase | CTP + L-Cysteine + 4-phosphopantothenate => PPi + CMP + (R)-4'-Phosphopantothenoyl-L-cysteine | cytosol | 6.3.2.5 | - | -

Subsystem: Pantothenate and CoA biosynthesis